NAD(+) biosynthesis in Mesorhizobium atlanticum

Class: Cofactor biosynthesis. Proteins placed by automatic annotation (unreviewed entries).

Sub-pathway: iminoaspartate from L-aspartate (dehydrogenase route)
Step 1 of 1: aspartate dehydrogenase (EC 1.4.1.21). Genes: nadX (DPM35_07500, A0A330GZP3)
  L-aspartate + NADP(+) + H2O = oxaloacetate + NH4(+) + NADPH + H(+) [RHEA:11784]
  L-aspartate + NAD(+) + H2O = oxaloacetate + NH4(+) + NADH + H(+) [RHEA:11788]
Step 1 of 1: aspartate dehydrogenase (EC 1.4.1.21). Genes: nadX (DPM35_15045, A0A330GUT7)
  L-aspartate + NAD(+) + H2O = oxaloacetate + NH4(+) + NADH + H(+) [RHEA:11788]
  L-aspartate + NADP(+) + H2O = oxaloacetate + NH4(+) + NADPH + H(+) [RHEA:11784]

Sub-pathway: iminoaspartate from L-aspartate (oxidase route)
Step 1 of 1: L-aspartate oxidase (EC 1.4.3.16). Genes: DPM35_26430 (A0A330GN63)
  L-aspartate + O2 = iminosuccinate + H2O2 [RHEA:25876]

Sub-pathway: nicotinate D-ribonucleotide from nicotinate
Step 1 of 1: nicotinate phosphoribosyltransferase (EC 6.3.4.21). Genes: pncB (DPM35_17120, A0A330GS03)
  5-phospho-alpha-D-ribose 1-diphosphate + nicotinate + ATP + H2O = nicotinate beta-D-ribonucleotide + ADP + phosphate + diphosphate [RHEA:36163]

Sub-pathway: quinolinate from L-kynurenine
Step 2 of 3: kynureninase (EC 3.7.1.3). Genes: kynU (DPM35_21655, A0A330GM43)
  3-hydroxy-L-kynurenine + H2O = 3-hydroxyanthranilate + L-alanine + H(+) [RHEA:25143]
  L-kynurenine + H2O = anthranilate + L-alanine + H(+) [RHEA:16813]

Sub-pathway: quinolinate from iminoaspartate
Step 1 of 1: quinolinate synthase (EC 2.5.1.72). Genes: nadA (DPM35_26425, A0A330GM31)
  iminosuccinate + dihydroxyacetone phosphate = quinolinate + phosphate + 2 H2O + H(+) [RHEA:25888]

Sub-pathway: nicotinate D-ribonucleotide from quinolinate
Step 1 of 1: nicotinate-nucleotide diphosphorylase (carboxylating) (EC 2.4.2.19). Genes: DPM35_26435 (A0A330GKA4)
  nicotinate beta-D-ribonucleotide + CO2 + diphosphate = quinolinate + 5-phospho-alpha-D-ribose 1-diphosphate + 2 H(+) [RHEA:12733]

Sub-pathway: deamido-NAD(+) from nicotinate D-ribonucleotide
Step 1 of 1: nicotinate-nucleotide adenylyltransferase (EC 2.7.7.18). Genes: nadD (DPM35_17460, A0A330GZH3)
  nicotinate beta-D-ribonucleotide + ATP + H(+) = deamido-NAD(+) + diphosphate [RHEA:22860]

Sub-pathway: NAD(+) from deamido-NAD(+) (L-Gln route)
Step 1 of 1: NAD(+) synthase (glutamine-hydrolyzing) (EC 6.3.5.1). Genes: nadE (DPM35_13095, A0A330GTS2)
  deamido-NAD(+) + L-glutamine + ATP + H2O = L-glutamate + AMP + diphosphate + NAD(+) + H(+) [RHEA:24384]
